Fatty acid biosynthesis in Campylobacter avium LMG 24591

Class: Lipid metabolism. Proteins placed by automatic annotation (unreviewed entries).

Member: beta-ketoacyl-[acyl-carrier-protein] synthase III (EC 2.3.1.180). Genes: fabH (CAV_0698, A0A222MWD5)
  malonyl-[ACP] + acetyl-CoA + H(+) = 3-oxobutanoyl-[ACP] + CO2 + CoA [RHEA:12080]
Member: 3-oxoacyl-[acyl-carrier-protein] reductase (EC 1.1.1.100). Genes: fabG (CAV_0386, A0A222MVH5)
  a (3R)-hydroxyacyl-[ACP] + NADP(+) = a 3-oxoacyl-[ACP] + NADPH + H(+) [RHEA:17397]
Member: beta-ketoacyl-[acyl-carrier-protein] synthase I (EC 2.3.1.41); beta-ketoacyl-[acyl-carrier-protein] synthase II (EC 2.3.1.179). Genes: fabF (CAV_1283, A0A222MYV0)
  a fatty acyl-[ACP] + malonyl-[ACP] + H(+) = a 3-oxoacyl-[ACP] + holo-[ACP] + CO2 [RHEA:22836]
  (9Z)-hexadecenoyl-[ACP] + malonyl-[ACP] + H(+) = 3-oxo-(11Z)-octadecenoyl-[ACP] + holo-[ACP] + CO2 [RHEA:55040]
Other members. Genes: acpP2 (CAV_1282, A0A222MY53), accB (CAV_1203, A0A222MY82)
